A KEGG organism pathway
Organism: Agromyces protaetiae (Prokaryotes > Bacteria > Actinomycetota > Agromyces)
Derived from the reference map by orthology, which does not show that the pathway is active here.
Only part of this genome's gene assignments is listed here.

Genes:
ET445_03835: peptidylprolyl isomerase [K03767; EC 5.2.1.8]

This pathway is Viral life cycle - HIV-1 - Agromyces protaetiae.
KEGG pathway agf03250
Class: Genetic Information Processing > Information processing in viruses
